L-ascorbate biosynthesis in Nonomuraea fuscirosea

Class: Cofactor biosynthesis. Proteins placed by automatic annotation (unreviewed entries).

Other members. Genes: B0I32_101157 (A0A2T0NAN4)
